Biosynthesis of siderophore group nonribosomal peptides - Streptomyces griseochromogenes
KEGG pathway sgs01053
Organism: Streptomyces griseochromogenes (Prokaryotes > Bacteria > Actinomycetota > Streptomyces)
The steps and any description are KEGG's general ones. This genome's genes are matched to them by orthology.
Class: Metabolism > Metabolism of terpenoids and polyketides

## Reactions
- 2,3-Dihydroxybenzoate => Enterochelin. 6 ATP + 3 2,3-Dihydroxybenzoate + 3 L-Serine <=> Enterochelin + 6 AMP + 6 Diphosphate (R07644, EC 6.3.2.14). Catalysed by 2,3-dihydroxybenzoate---[aryl-carrier protein] ligase: AVL59_39745; L-serine---[L-seryl-carrier protein] ligase: AVL59_16405.
